EMBL GEMs Ochrovirga pacifica S85: Vitamins and Cofactor Biosynthesis
Organism: Ochrovirga pacifica S85
4 reactions and 3 genes.
The model file names no subsystems; reactions are grouped by the subsystem or pathway that their identifiers have in BiGG, VMH, KEGG or MetaCyc, so a group may be only a fragment of its pathway.

reaction | equation | compartment | EC | gene rule | PMID
ACPS: Acyl Carrier Protein Synthase | CoA + H2O → 2 H+ + Pantetheine 4'-phosphate + Adenosine 3',5'-bisphosphate | cytosol | 3.6.1.- | WP_029489261.1 | -
CPPPGOAN2: Oxygen Independent coproporphyrinogen-III oxidase | 2 S-Adenosyl-L-methionine + Coproporphyrinogen III + 2 NADPH + 2 Ferredoxin (oxidized form 4:2) → 2 CO2 + 2 5'-Deoxyadenosine + 2 H+ + 2 L-Methionine + 2 NADP+ + Protoporphyrinogen IX + 2 Ferredoxin (reduced form 4:2) | cytosol | - | WP_010136959.1 | -
MTHFR: 5,10-methylenetetrahydrofolate reductase (FADH2) | FADH2 + H+ + 5,10-Methylenetetrahydrofolate → 5-Methyltetrahydrofolate + FAD | cytosol | 1.7.99.5 | - | -
PPNCL: Phosphopantothenate-cysteine ligase | D-4'-Phosphopantothenate + CTP + L-Cysteine → N-((R)-4-Phosphopantothenoyl)-L-cysteine + CDP + H+ + Phosphate | cytosol | 6.3.2.5 | WP_010136672.1 | -